Organism: Schizosaccharomyces pombe

Inferred computationally, by protein orthology, from the curated human pathway; names of forms and residue numbers follow that pathway's proteins.

Steps (the source gives no order; links and order are inferred where one step's product is used by another):

Step 1. RHOC GAPs stimulate RHOC GTPase activity
Equation: H2O [cytosol] + RHOA:GTP [plasma membrane] => RHOA:GDP [plasma membrane] + Pi [cytosol]
Catalysed by: rga6(1-439) [cytosol], GTPase activator activity
Where:
  RHOA:GTP = complex of Homologues of RHOA, GTP
  Homologues of RHOA = any of RHOA (rho3), RHOA (rho1), RHOA (rho2), RHOA (rho4), RHOA (rho5)
  RHOA:GDP = complex of Homologues of RHOA, GDP
Evidence (PubMed): 17765681, 16776779, 23255595, 19713215, 16777452, 22673745, 23200924, 27481945, 22911862, 15107133, 17932950, 31871319, 16896804, 7721814, 11207612, 21454492, 17077126, 25425145, 16112081
Leads to: step 2

Step 2. GDIs block activation of RHOC
Equation: RHOA:GDP [plasma membrane] + ARHGDIA (SPAC6F12.06) [cytosol] => RHOC:GDP:ARHGDIA [cytosol]
Where:
  RHOC:GDP:ARHGDIA = complex of ARHGDIA (SPAC6F12.06), VAV3 Rho/Rac effectors:GDP
  VAV3 Rho/Rac effectors:GDP = complex of Homologues of RHOA, GDP
Evidence (PubMed): 20400958, 21757538, 8939998

Step 3. RHOC translocates to the endoplasmic reticulum membrane
Equation: RHOA:GTP [plasma membrane] => RHOA:GTP [endoplasmic reticulum membrane]
Evidence (PubMed): 8807639

Step 4. RHOC binds effectors at the plasma membrane
Equation: RHOC effectors [cytosol] + RHOA:GTP [plasma membrane] => RHOC:GTP:RHOC effectors [plasma membrane]
Where:
  RHOC effectors = any of IQGAP1 dimer, Homologues of PKN1, Homologues of PKN2, Homologues of PKN3, mid1(1-563), rga6(1-439), C1QBP (SPBC776.07), ERBIN (cyr1), IQGAP3 dimer, Homologues of RHOA, SLK (ppk2), STK10 (ppk2), TFRC(1-760) (SPBC354.09c)
  IQGAP1 dimer = complex of 2 Homologues of IQGAP1
  Homologues of IQGAP1 = any of rng2(2-1657), IQGAP1 (SPBC17D1.07c)
  Homologues of PKN1 = any of PKN1 (pck1), PKN1 (pck2)
  Homologues of PKN2 = any of PKN2 (pck1), PKN2 (pck2)
  Homologues of PKN3 = any of PKN3 (pck1), PKN3 (pck2)
  IQGAP3 dimer = complex of 2 Homologues of IQGAP3
  Homologues of IQGAP3 = any of rng2(1-1631), IQGAP3 (SPBC17D1.07c)
  RHOC:GTP:RHOC effectors = complex of RHOC effectors, RHOA:GTP
Evidence (PubMed): 31871319, 8543060, 8816443, 22790947, 18218625, 21576392, 20101212, 8662891, 24128008, 22992742, 9792683

Participating genes (16): SPAC6F12.06, SPBC17D1.07c, SPBC354.09c, SPBC776.07, cyr1, mid1, pck1, pck2, ppk2, rga6, rho1, rho2, rho3, rho4, rho5, rng2

These steps make up the pathway: RHOC GTPase cycle
Reactome R-SPO-9013106

Parent pathway: RHO GTPase cycle

Evidence (PubMed): 15501444, 24642482, 28664531, 31340863